A KEGG organism pathway
Organism: Culex pipiens pallens (northern house mosquito) (Eukaryotes > Animals > Insects > Diptera)
Projected from a reference pathway through KEGG orthologs, so not all of it need apply to this organism.

Reaction sequence 1
1. beta-D-Glucose 6-phosphate => D-Glucono-1,5-lactone 6-phosphate. beta-D-Glucose 6-phosphate + NADP+ <=> D-Glucono-1,5-lactone 6-phosphate + NADPH + H+ (R02736, EC 1.1.1.363, 1.1.1.49). Catalysed by glucose-6-phosphate 1-dehydrogenase: Zw (120432669). Alternatively: beta-D-Glucose 6-phosphate + NAD+ <=> D-Glucono-1,5-lactone 6-phosphate + NADH + H+ (R10907, EC 1.1.1.363). Catalysed by glucose-6-phosphate 1-dehydrogenase: Zw.
2. D-Glucono-1,5-lactone 6-phosphate => 6-Phospho-D-gluconate. D-Glucono-1,5-lactone 6-phosphate + H2O <=> 6-Phospho-D-gluconate (R02035, EC 3.1.1.31). Catalysed by 6-phosphogluconolactonase: 120422942.
3. 6-Phospho-D-gluconate => D-Ribulose 5-phosphate. 6-Phospho-D-gluconate + NADP+ <=> D-Ribulose 5-phosphate + CO2 + NADPH + H+ (R01528, EC 1.1.1.44). Catalysed by 6-phosphogluconate dehydrogenase: Pgd (120413932). Alternatively: 6-Phospho-D-gluconate + NAD+ <=> D-Ribulose 5-phosphate + CO2 + NADH + H+ (R10221, EC 1.1.1.343). Catalysed by 6-phosphogluconate dehydrogenase: Pgd.
4. D-Ribulose 5-phosphate <=> D-Xylulose 5-phosphate (R01529, EC 5.1.3.1). Catalysed by ribulose-phosphate 3-epimerase: Rpe (120423179).
5. From the product of step 3: D-Ribulose 5-phosphate <=> D-Ribose 5-phosphate. D-Ribose 5-phosphate <=> D-Ribulose 5-phosphate (R01056, EC 5.3.1.6). Catalysed by ribose 5-phosphate isomerase A: Rpi (120431261).
6. D-Ribose 5-phosphate + D-Xylulose 5-phosphate <=> Sedoheptulose 7-phosphate + D-Glyceraldehyde 3-phosphate. Sedoheptulose 7-phosphate + D-Glyceraldehyde 3-phosphate <=> D-Ribose 5-phosphate + D-Xylulose 5-phosphate (R01641, EC 2.2.1.1). Catalysed by transketolase: 120429725, 120423161.
7. Sedoheptulose 7-phosphate + D-Glyceraldehyde 3-phosphate <=> D-Erythrose 4-phosphate + D-Fructose 6-phosphate (R08575, EC 2.2.1.2). Catalysed by transaldolase: Taldo (120415845).
8. D-Erythrose 4-phosphate + D-Xylulose 5-phosphate <=> D-Fructose 6-phosphate + D-Glyceraldehyde 3-phosphate. D-Fructose 6-phosphate + D-Glyceraldehyde 3-phosphate <=> D-Erythrose 4-phosphate + D-Xylulose 5-phosphate (R01067, EC 2.2.1.1). Catalysed by transketolase: 120429725, 120423161.
9. D-Fructose 6-phosphate <=> alpha-D-Glucose 6-phosphate. alpha-D-Glucose 6-phosphate <=> D-Fructose 6-phosphate (R13199, EC 5.3.1.9). Catalysed by glucose-6-phosphate isomerase: 120416730, 128092850.
10. alpha-D-Glucose 6-phosphate <=> beta-D-Glucose 6-phosphate (R02739, EC 5.3.1.9). Catalysed by glucose-6-phosphate isomerase: 120416730, 128092850.

Further reactions
- D-Fructose 6-phosphate => D-Fructose 1,6-bisphosphate. ATP + D-Fructose 6-phosphate <=> ADP + D-Fructose 1,6-bisphosphate (R00756, EC 2.7.1.11). Catalysed by 6-phosphofructokinase 1: Pfk (120429768).
- D-Fructose 1,6-bisphosphate <=> D-Glyceraldehyde 3-phosphate. D-Fructose 1,6-bisphosphate <=> Glycerone phosphate + D-Glyceraldehyde 3-phosphate (R01068, EC 4.1.2.13). Catalysed by fructose-bisphosphate aldolase, class I: Ald1 (120421236).
- D-Ribose 5-phosphate <=> 5-Phospho-alpha-D-ribose 1-diphosphate. ATP + D-Ribose 5-phosphate <=> AMP + 5-Phospho-alpha-D-ribose 1-diphosphate (R01049, EC 2.7.6.1). Catalysed by ribose-phosphate pyrophosphokinase: Prps (120419963).
- D-Fructose 1,6-bisphosphate => D-Fructose 6-phosphate. D-Fructose 1,6-bisphosphate + H2O <=> D-Fructose 6-phosphate + Orthophosphate (R00762, EC 3.1.3.11). Catalysed by fructose-1,6-bisphosphatase I: fbp (120414075).
- alpha-D-Glucose 6-phosphate <=> beta-D-Fructose 6-phosphate (R02740, EC 5.3.1.9). Catalysed by glucose-6-phosphate isomerase: 120416730, 128092850.
- D-Glycerate => 2-Phospho-D-glycerate. D-Glycerate + ATP <=> 2-Phospho-D-glycerate + ADP (R08572, EC 2.7.1.165). Catalysed by glycerate 2-kinase: 120420624.
- D-Glucose => D-Glucono-1,5-lactone. D-Glucose + Quinone <=> D-Glucono-1,5-lactone + Hydroquinone (R00305, EC 1.1.5.9). Catalysed by glucose 1-dehydrogenase (FAD, quinone): 120425938, Gld (120421234).
- D-Glucono-1,5-lactone => D-Gluconic acid. D-Glucono-1,5-lactone + H2O <=> D-Gluconic acid (R01519, EC 3.1.1.17). Catalysed by gluconolactonase: 120429900, 120429901, 120421116.
- D-Ribose <=> D-Ribose 5-phosphate. ATP + D-Ribose <=> ADP + D-Ribose 5-phosphate (R01051, EC 2.7.1.15). Catalysed by ribokinase: 120417437, 120420870.
- alpha-D-Ribose 1-phosphate <=> D-Ribose 5-phosphate (R01057, EC 5.4.2.2). Catalysed by phosphoglucomutase: Pgm1 (120424830).
- 2-Deoxy-D-ribose 5-phosphate <=> D-Glyceraldehyde 3-phosphate. 2-Deoxy-D-ribose 5-phosphate <=> D-Glyceraldehyde 3-phosphate + Acetaldehyde (R01066, EC 4.1.2.4). Catalysed by deoxyribose-phosphate aldolase: Dera (120419842).
- Deoxyribose <=> 2-Deoxy-D-ribose 5-phosphate. 2-Deoxy-D-ribose 5-phosphate + ADP <=> Deoxyribose + ATP (R02750, EC 2.7.1.15). Catalysed by ribokinase: 120417437, 120420870.

Name of this pathway: Pentose phosphate pathway - Culex pipiens pallens (northern house mosquito)
KEGG pathway cpii00030
Class: Metabolism > Carbohydrate metabolism

Modules complete in this genome
- Pentose phosphate pathway (Pentose phosphate cycle) (M00004)
- PRPP biosynthesis, ribose-5P => PRPP (M00005)
- Pentose phosphate pathway, oxidative phase, glucose-6P => ribulose-5P (M00006)
- Pentose phosphate pathway, non-oxidative phase, fructose-6P => ribose-5P (M00007)
